Organism: Leptospira wolbachii serovar Codice str. CDC. Proteins placed by automatic annotation (unreviewed entries).

Sub-pathway: CMP-3-deoxy-D-manno-octulosonate from 3-deoxy-D-manno-octulosonate and CTP
Step 1 of 1: 3-deoxy-manno-octulosonate cytidylyltransferase (EC 2.7.7.38). Genes: kdsB (LEP1GSC195_3107, R9A480)
  3-deoxy-alpha-D-manno-oct-2-ulosonate + CTP = CMP-3-deoxy-beta-D-manno-octulosonate + diphosphate [RHEA:23448]

Pathway: CMP-3-deoxy-D-manno-octulosonate biosynthesis (nucleotide-sugar biosynthesis) in Leptospira wolbachii serovar Codice str. CDC.
